Organism: Aristophania vespae. Proteins placed by automatic annotation (unreviewed entries).

Member: ribonucleoside-diphosphate reductase (EC 1.17.4.1). Genes: GT348_04560 (A0A6P1NIZ2)
  a 2'-deoxyribonucleoside 5'-diphosphate + [thioredoxin]-disulfide + H2O = a ribonucleoside 5'-diphosphate + [thioredoxin]-dithiol [RHEA:23252]

Pathway: DNA replication (genetic information processing) in Aristophania vespae.
